Coenzyme F0 biosynthesis in Halorubrum xinjiangense

Class: Cofactor biosynthesis. Proteins placed by automatic annotation (unreviewed entries).

Member: 7,8-didemethyl-8-hydroxy-5-deazariboflavin synthase (EC 4.3.1.32). Genes: cofG (SAMN04488067_105152, A0A1G7LYM6)
  5-amino-5-(4-hydroxybenzyl)-6-(D-ribitylimino)-5,6-dihydrouracil + S-adenosyl-L-methionine = 7,8-didemethyl-8-hydroxy-5-deazariboflavin + 5'-deoxyadenosine + L-methionine + NH4(+) + H(+) [RHEA:55204]
